L-threonine degradation via propanoate pathway in Buttiauxella izardii

Class: Amino-acid degradation. Proteins placed by automatic annotation (unreviewed entries).

Sub-pathway: propanoate from L-threonine
Step 1 of 4: threonine ammonia-lyase (EC 4.3.1.19); L-serine ammonia-lyase (EC 4.3.1.17). Genes: tdcB (D6029_11515, A0A3A5K360)
  L-threonine = 2-oxobutanoate + NH4(+) [RHEA:22108]
  L-serine = pyruvate + NH4(+) [RHEA:19169]
Step 4 of 4: propionate kinase (EC 2.7.2.15). Genes: tdcD (D6029_11525, A0A3A5JX69)
  propanoate + ATP = propanoyl phosphate + ADP [RHEA:23148]
